(R)-pantothenate biosynthesis in Gordonia insulae

Class: Cofactor biosynthesis. Proteins placed by automatic annotation (unreviewed entries).

Sub-pathway: (R)-pantoate from 3-methyl-2-oxobutanoate
Step 1 of 2: 3-methyl-2-oxobutanoate hydroxymethyltransferase (EC 2.1.2.11). Genes: panB (D7316_00190, A0A3G8JEK7)
  (6R)-5,10-methylene-5,6,7,8-tetrahydrofolate + 3-methyl-2-oxobutanoate + H2O = 2-dehydropantoate + (6S)-5,6,7,8-tetrahydrofolate [RHEA:11824]
Step 2 of 2: 2-dehydropantoate 2-reductase (EC 1.1.1.169). Genes: D7316_02237 (A0A3G8JKN0), D7316_03832 (A0A3G8JQ27)
  (R)-pantoate + NADP(+) = 2-dehydropantoate + NADPH + H(+) [RHEA:16233]

Sub-pathway: beta-alanine from L-aspartate
Step 1 of 1: aspartate 1-decarboxylase (EC 4.1.1.11). Genes: panD_1 (D7316_01635, A0A3G8JJ55), panD_2 (D7316_04479, A0A3G8JRZ4)
  L-aspartate + H(+) = beta-alanine + CO2 [RHEA:19497]

Sub-pathway: (R)-pantothenate from (R)-pantoate and beta-alanine
Step 1 of 1: pantoate--beta-alanine ligase (AMP-forming) (EC 6.3.2.1). Genes: panC (D7316_04478, A0A3G8JSH9)
  (R)-pantoate + beta-alanine + ATP = (R)-pantothenate + AMP + diphosphate + H(+) [RHEA:10912]
